Glycine, serine and threonine metabolism - Spiroplasma turonicum
KEGG pathway stur00260
Organism: Spiroplasma turonicum (Prokaryotes > Bacteria > Mycoplasmatota > Spiroplasma)
Derived from the reference map by orthology, which does not show that the pathway is active here.
Class: Metabolism > Amino acid metabolism

Reactions:
L-Serine => Pyruvate. L-Serine <=> Pyruvate + Ammonia (R00220, EC 4.3.1.19). Catalysed by threonine dehydratase: STURON_00907.
Dihydrolipoylprotein => Lipoylprotein. Dihydrolipoylprotein + NAD+ <=> Lipoylprotein + NADH + H+ (R03815, EC 1.8.1.4). Catalysed by dihydrolipoyl dehydrogenase: pdhD (STURON_00461).
L-Threonine => 2-Oxobutanoate. L-Threonine <=> 2-Oxobutanoate + Ammonia (R00996, EC 4.3.1.19). Catalysed by threonine dehydratase: STURON_00907.
2-Phospho-D-glycerate <=> 3-Phospho-D-glycerate (R01518, EC 5.4.2.12). Catalysed by 2,3-bisphosphoglycerate-independent phosphoglycerate mutase: pgm (STURON_00966).
